Pathway: Fatty acid biosynthesis - Nocardia otitidiscaviarum
KEGG pathway nod00061
Organism: Nocardia otitidiscaviarum (Prokaryotes > Bacteria > Actinomycetota > Nocardia)
The steps and any description are KEGG's general ones. This genome's genes are matched to them by orthology.
Class: Metabolism > Lipid metabolism

Fatty acid biosynthesis, elongation (module M00083, complete in this genome):
Step 1: Acetyl-[acyl-carrier protein] + Malonyl-[acyl-carrier protein] => Acetoacetyl-[acp]. Acetyl-[acyl-carrier protein] + Malonyl-[acyl-carrier protein] <=> Acetoacetyl-[acp] + CO2 + Acyl-carrier protein (R04355, EC 2.3.1.179, 2.3.1.-). Catalysed by 3-oxoacyl-[acyl-carrier-protein] synthase II: FOH10_09330; fatty acid synthase, bacteria type: FOH10_23960.
Step 2: Acetoacetyl-[acp] <=> (3R)-3-Hydroxybutanoyl-[acyl-carrier protein]. (3R)-3-Hydroxybutanoyl-[acyl-carrier protein] + NADP+ <=> Acetoacetyl-[acp] + NADPH + H+ (R04533, EC 1.1.1.100, 2.3.1.-). Catalysed by 3-oxoacyl-[acyl-carrier protein] reductase: FOH10_32855, FOH10_08185, FOH10_27460, FOH10_28615, FOH10_18340, FOH10_11100, FOH10_15660, FOH10_01715; fatty acid synthase, bacteria type: FOH10_23960.
Step 3: (3R)-3-Hydroxybutanoyl-[acyl-carrier protein] <=> But-2-enoyl-[acyl-carrier protein]. (3R)-3-Hydroxybutanoyl-[acyl-carrier protein] <=> But-2-enoyl-[acyl-carrier protein] + H2O (R04428, EC 2.3.1.-). Catalysed by fatty acid synthase, bacteria type: FOH10_23960.
Step 4: But-2-enoyl-[acyl-carrier protein] <=> Butyryl-[acp]. Butyryl-[acp] + NAD+ <=> But-2-enoyl-[acyl-carrier protein] + NADH + H+ (R04429, EC 2.3.1.-). Catalysed by fatty acid synthase, bacteria type: FOH10_23960.
Step 5: Butyryl-[acp] + Malonyl-[acyl-carrier protein] => 3-Oxohexanoyl-[acp]. Butyryl-[acp] + Malonyl-[acyl-carrier protein] <=> 3-Oxohexanoyl-[acp] + CO2 + Acyl-carrier protein (R04952, EC 2.3.1.179, 2.3.1.-). Catalysed by 3-oxoacyl-[acyl-carrier-protein] synthase II: FOH10_09330; fatty acid synthase, bacteria type: FOH10_23960.
Step 6: 3-Oxohexanoyl-[acp] <=> (3R)-3-Hydroxyhexanoyl-[acyl-carrier protein]. (3R)-3-Hydroxyhexanoyl-[acyl-carrier protein] + NADP+ <=> 3-Oxohexanoyl-[acp] + NADPH + H+ (R04953, EC 1.1.1.100, 2.3.1.-). Catalysed by 3-oxoacyl-[acyl-carrier protein] reductase: FOH10_32855, FOH10_08185, FOH10_27460, FOH10_28615, FOH10_18340, FOH10_11100, FOH10_15660, FOH10_01715; fatty acid synthase, bacteria type: FOH10_23960.
Step 7: (3R)-3-Hydroxyhexanoyl-[acyl-carrier protein] <=> trans-Hex-2-enoyl-[acp]. (3R)-3-Hydroxyhexanoyl-[acyl-carrier protein] <=> trans-Hex-2-enoyl-[acp] + H2O (R04954, EC 2.3.1.-). Catalysed by fatty acid synthase, bacteria type: FOH10_23960.
Step 8: trans-Hex-2-enoyl-[acp] <=> Hexanoyl-[acp]. Hexanoyl-[acp] + NAD+ <=> trans-Hex-2-enoyl-[acp] + NADH + H+ (R04955, EC 2.3.1.-). Catalysed by fatty acid synthase, bacteria type: FOH10_23960.
Step 9: Hexanoyl-[acp] + Malonyl-[acyl-carrier protein] => 3-Oxooctanoyl-[acp]. Hexanoyl-[acp] + Malonyl-[acyl-carrier protein] <=> 3-Oxooctanoyl-[acp] + CO2 + Acyl-carrier protein (R04957, EC 2.3.1.179, 2.3.1.-). Catalysed by 3-oxoacyl-[acyl-carrier-protein] synthase II: FOH10_09330; fatty acid synthase, bacteria type: FOH10_23960.
Step 10: 3-Oxooctanoyl-[acp] <=> (3R)-3-Hydroxyoctanoyl-[acyl-carrier protein]. (3R)-3-Hydroxyoctanoyl-[acyl-carrier protein] + NADP+ <=> 3-Oxooctanoyl-[acp] + NADPH + H+ (R04536, EC 1.1.1.100, 2.3.1.-). Catalysed by 3-oxoacyl-[acyl-carrier protein] reductase: FOH10_32855, FOH10_08185, FOH10_27460, FOH10_28615, FOH10_18340, FOH10_11100, FOH10_15660, FOH10_01715; fatty acid synthase, bacteria type: FOH10_23960.
Step 11: (3R)-3-Hydroxyoctanoyl-[acyl-carrier protein] <=> trans-Oct-2-enoyl-[acp]. (3R)-3-Hydroxyoctanoyl-[acyl-carrier protein] <=> trans-Oct-2-enoyl-[acp] + H2O (R04537, EC 2.3.1.-). Catalysed by fatty acid synthase, bacteria type: FOH10_23960.
Step 12: trans-Oct-2-enoyl-[acp] <=> Octanoyl-[acp]. Octanoyl-[acp] + NAD+ <=> trans-Oct-2-enoyl-[acp] + NADH + H+ (R04958, EC 2.3.1.-). Catalysed by fatty acid synthase, bacteria type: FOH10_23960.
Step 13: Octanoyl-[acp] + Malonyl-[acyl-carrier protein] => 3-Oxodecanoyl-[acp]. Octanoyl-[acp] + Malonyl-[acyl-carrier protein] <=> 3-Oxodecanoyl-[acp] + CO2 + Acyl-carrier protein (R04960, EC 2.3.1.179, 2.3.1.-). Catalysed by 3-oxoacyl-[acyl-carrier-protein] synthase II: FOH10_09330; fatty acid synthase, bacteria type: FOH10_23960.
Step 14: 3-Oxodecanoyl-[acp] <=> (3R)-3-Hydroxydecanoyl-[acyl-carrier protein]. (3R)-3-Hydroxydecanoyl-[acyl-carrier protein] + NADP+ <=> 3-Oxodecanoyl-[acp] + NADPH (R04534, EC 1.1.1.100, 2.3.1.-). Catalysed by 3-oxoacyl-[acyl-carrier protein] reductase: FOH10_32855, FOH10_08185, FOH10_27460, FOH10_28615, FOH10_18340, FOH10_11100, FOH10_15660, FOH10_01715; fatty acid synthase, bacteria type: FOH10_23960.
Step 15: (3R)-3-Hydroxydecanoyl-[acyl-carrier protein] <=> trans-Dec-2-enoyl-[acp]. (3R)-3-Hydroxydecanoyl-[acyl-carrier protein] <=> trans-Dec-2-enoyl-[acp] + H2O (R04535, EC 2.3.1.-). Catalysed by fatty acid synthase, bacteria type: FOH10_23960.
Step 16: trans-Dec-2-enoyl-[acp] <=> Decanoyl-[acp]. Decanoyl-[acp] + NAD+ <=> trans-Dec-2-enoyl-[acp] + NADH + H+ (R04961, EC 2.3.1.-). Catalysed by fatty acid synthase, bacteria type: FOH10_23960.
Step 17: Decanoyl-[acp] + Malonyl-[acyl-carrier protein] => 3-Oxododecanoyl-[acp]. Decanoyl-[acp] + Malonyl-[acyl-carrier protein] <=> 3-Oxododecanoyl-[acp] + CO2 + Acyl-carrier protein (R04963, EC 2.3.1.179, 2.3.1.-). Catalysed by 3-oxoacyl-[acyl-carrier-protein] synthase II: FOH10_09330; fatty acid synthase, bacteria type: FOH10_23960.
Step 18: 3-Oxododecanoyl-[acp] <=> (3R)-3-Hydroxydodecanoyl-[acyl-carrier protein]. (3R)-3-Hydroxydodecanoyl-[acyl-carrier protein] + NADP+ <=> 3-Oxododecanoyl-[acp] + NADPH + H+ (R04964, EC 1.1.1.100, 2.3.1.-). Catalysed by 3-oxoacyl-[acyl-carrier protein] reductase: FOH10_32855, FOH10_08185, FOH10_27460, FOH10_28615, FOH10_18340, FOH10_11100, FOH10_15660, FOH10_01715; fatty acid synthase, bacteria type: FOH10_23960.
Step 19: (3R)-3-Hydroxydodecanoyl-[acyl-carrier protein] <=> trans-Dodec-2-enoyl-[acp]. (3R)-3-Hydroxydodecanoyl-[acyl-carrier protein] <=> trans-Dodec-2-enoyl-[acp] + H2O (R04965, EC 2.3.1.-). Catalysed by fatty acid synthase, bacteria type: FOH10_23960.
Step 20: trans-Dodec-2-enoyl-[acp] <=> Dodecanoyl-[acyl-carrier protein]. Dodecanoyl-[acyl-carrier protein] + NAD+ <=> trans-Dodec-2-enoyl-[acp] + NADH + H+ (R04724, EC 2.3.1.-). Catalysed by fatty acid synthase, bacteria type: FOH10_23960.
Step 21: Dodecanoyl-[acyl-carrier protein] + Malonyl-[acyl-carrier protein] => 3-Oxotetradecanoyl-[acp]. Dodecanoyl-[acyl-carrier protein] + Malonyl-[acyl-carrier protein] <=> 3-Oxotetradecanoyl-[acp] + CO2 + Acyl-carrier protein (R04726, EC 2.3.1.179, 2.3.1.-). Catalysed by 3-oxoacyl-[acyl-carrier-protein] synthase II: FOH10_09330; fatty acid synthase, bacteria type: FOH10_23960.
Step 22: 3-Oxotetradecanoyl-[acp] <=> (3R)-3-Hydroxytetradecanoyl-[acyl-carrier protein]. (3R)-3-Hydroxytetradecanoyl-[acyl-carrier protein] + NADP+ <=> 3-Oxotetradecanoyl-[acp] + NADPH + H+ (R04566, EC 1.1.1.100, 2.3.1.-). Catalysed by 3-oxoacyl-[acyl-carrier protein] reductase: FOH10_32855, FOH10_08185, FOH10_27460, FOH10_28615, FOH10_18340, FOH10_11100, FOH10_15660, FOH10_01715; fatty acid synthase, bacteria type: FOH10_23960.
Step 23: (3R)-3-Hydroxytetradecanoyl-[acyl-carrier protein] <=> trans-Tetradec-2-enoyl-[acp]. (3R)-3-Hydroxytetradecanoyl-[acyl-carrier protein] <=> trans-Tetradec-2-enoyl-[acp] + H2O (R04568, EC 2.3.1.-). Catalysed by fatty acid synthase, bacteria type: FOH10_23960.
Step 24: trans-Tetradec-2-enoyl-[acp] <=> Tetradecanoyl-[acp]. Tetradecanoyl-[acp] + NAD+ <=> trans-Tetradec-2-enoyl-[acp] + NADH + H+ (R04966, EC 2.3.1.-). Catalysed by fatty acid synthase, bacteria type: FOH10_23960.
Step 25: Tetradecanoyl-[acp] + Malonyl-[acyl-carrier protein] => 3-Oxohexadecanoyl-[acp]. Tetradecanoyl-[acp] + Malonyl-[acyl-carrier protein] <=> 3-Oxohexadecanoyl-[acp] + CO2 + Acyl-carrier protein (R04968, EC 2.3.1.179, 2.3.1.-). Catalysed by 3-oxoacyl-[acyl-carrier-protein] synthase II: FOH10_09330; fatty acid synthase, bacteria type: FOH10_23960.
Step 26: 3-Oxohexadecanoyl-[acp] <=> (3R)-3-Hydroxypalmitoyl-[acyl-carrier protein]. (3R)-3-Hydroxypalmitoyl-[acyl-carrier protein] + NADP+ <=> 3-Oxohexadecanoyl-[acp] + NADPH + H+ (R04543, EC 1.1.1.100, 2.3.1.-). Catalysed by 3-oxoacyl-[acyl-carrier protein] reductase: FOH10_32855, FOH10_08185, FOH10_27460, FOH10_28615, FOH10_18340, FOH10_11100, FOH10_15660, FOH10_01715; fatty acid synthase, bacteria type: FOH10_23960.
Step 27: (3R)-3-Hydroxypalmitoyl-[acyl-carrier protein] <=> trans-Hexadec-2-enoyl-[acp]. (3R)-3-Hydroxypalmitoyl-[acyl-carrier protein] <=> trans-Hexadec-2-enoyl-[acp] + H2O (R04544, EC 2.3.1.-). Catalysed by fatty acid synthase, bacteria type: FOH10_23960.
Step 28: trans-Hexadec-2-enoyl-[acp] <=> Hexadecanoyl-[acp]. Hexadecanoyl-[acp] + NAD+ <=> trans-Hexadec-2-enoyl-[acp] + NADH + H+ (R04969, EC 2.3.1.-). Catalysed by fatty acid synthase, bacteria type: FOH10_23960.

Fatty acid biosynthesis, initiation (module M00082, complete in this genome):
Step 1: Acetyl-CoA <=> Malonyl-CoA. ATP + Acetyl-CoA + HCO3- <=> ADP + Orthophosphate + Malonyl-CoA (R00742, EC 6.4.1.2). Catalysed by acetyl-CoA carboxylase, biotin carboxylase subunit: FOH10_06755; acetyl-CoA carboxylase biotin carboxyl carrier protein: FOH10_06750; acetyl-CoA/propionyl-CoA/long-chain acyl-CoA carboxylase, biotin carboxylase, biotin carboxyl carrier protein: FOH10_25470; acetyl-CoA/propionyl-CoA carboxylase carboxyl transferase subunit: FOH10_06495.
Step 2: Malonyl-CoA => Malonyl-[acyl-carrier protein]. Malonyl-CoA + Acyl-carrier protein <=> CoA + Malonyl-[acyl-carrier protein] (R01626, EC 2.3.1.39, 2.3.1.-). Catalysed by [acyl-carrier-protein] S-malonyltransferase: FOH10_06510; fatty acid synthase, bacteria type: FOH10_23960.
Step 3: From the substrate of step 1: Acetyl-CoA => Acetyl-[acyl-carrier protein]. Acetyl-CoA + Acyl-carrier protein <=> CoA + Acetyl-[acyl-carrier protein] (R01624, EC 2.3.1.-). Catalysed by fatty acid synthase, bacteria type: FOH10_23960.
Step 4: Acetyl-[acyl-carrier protein] + Malonyl-[acyl-carrier protein] => Acetoacetyl-[acp]. Reaction R04355 (FOH10_09330, FOH10_23960), as in step 1 of module M00083.
  Alternative to steps 3-4: Acetyl-CoA + Malonyl-[acyl-carrier protein] => Acetoacetyl-[acp]. Acetyl-CoA + Malonyl-[acyl-carrier protein] <=> Acetoacetyl-[acp] + CoA + CO2 (R10707, EC 2.3.1.180). Catalysed by 3-oxoacyl-[acyl-carrier-protein] synthase III: FOH10_07015, FOH10_16485, FOH10_04675, FOH10_32585, FOH10_34210, FOH10_34215.

Further reactions:
  Hexadecanoic acid => Palmitoyl-CoA. ATP + Hexadecanoic acid + CoA <=> AMP + Palmitoyl-CoA + Diphosphate (R01280, EC 6.2.1.3). Catalysed by long-chain-fatty-acid---CoA ligase: FOH10_03190, FOH10_27405, FOH10_06715, FOH10_03355.
  Acyl-[acyl-carrier protein] + Malonyl-[acyl-carrier protein] => 3-Oxoacyl-[acyl-carrier protein]. Acyl-[acyl-carrier protein] + Malonyl-[acyl-carrier protein] <=> 3-Oxoacyl-[acyl-carrier protein] + CO2 + Acyl-carrier protein (R02768, EC 2.3.1.179). Catalysed by 3-oxoacyl-[acyl-carrier-protein] synthase II: FOH10_09330.
  3-Oxoacyl-[acyl-carrier protein] <=> (3R)-3-Hydroxyacyl-[acyl-carrier protein]. (3R)-3-Hydroxyacyl-[acyl-carrier protein] + NADP+ <=> 3-Oxoacyl-[acyl-carrier protein] + NADPH + H+ (R02767, EC 1.1.1.100). Catalysed by 3-oxoacyl-[acyl-carrier protein] reductase: FOH10_32855, FOH10_08185, FOH10_27460, FOH10_28615, FOH10_18340, FOH10_11100, FOH10_15660, FOH10_01715.
  Hexadecanoyl-[acp] + Malonyl-[acyl-carrier protein] => 3-Oxostearoyl-[acp]. Hexadecanoyl-[acp] + Malonyl-[acyl-carrier protein] <=> 3-Oxostearoyl-[acp] + Acyl-carrier protein + CO2 (R07762, EC 2.3.1.179, 2.3.1.-). Catalysed by 3-oxoacyl-[acyl-carrier-protein] synthase II: FOH10_09330; fatty acid synthase, bacteria type: FOH10_23960.
  3-Oxostearoyl-[acp] <=> (3R)-3-Hydroxyoctadecanoyl-[acyl-carrier protein]. 3-Oxostearoyl-[acp] + NADPH + H+ <=> (3R)-3-Hydroxyoctadecanoyl-[acyl-carrier protein] + NADP+ (R07763, EC 1.1.1.100, 2.3.1.-). Catalysed by 3-oxoacyl-[acyl-carrier protein] reductase: FOH10_32855, FOH10_08185, FOH10_27460, FOH10_28615, FOH10_18340, FOH10_11100, FOH10_15660, FOH10_01715; fatty acid synthase, bacteria type: FOH10_23960.
  (3R)-3-Hydroxyoctadecanoyl-[acyl-carrier protein] <=> (2E)-Octadecenoyl-[acp]. (3R)-3-Hydroxyoctadecanoyl-[acyl-carrier protein] <=> (2E)-Octadecenoyl-[acp] + H2O (R07764, EC 2.3.1.-). Catalysed by fatty acid synthase, bacteria type: FOH10_23960.
  (2E)-Octadecenoyl-[acp] <=> Octadecanoyl-[acyl-carrier protein]. (2E)-Octadecenoyl-[acp] + NADH + H+ <=> Octadecanoyl-[acyl-carrier protein] + NAD+ (R07765, EC 2.3.1.-). Catalysed by fatty acid synthase, bacteria type: FOH10_23960.
  Octadecanoyl-[acyl-carrier protein] => Oleoyl-[acyl-carrier protein]. Octadecanoyl-[acyl-carrier protein] + 2 Reduced ferredoxin + Oxygen + 2 H+ <=> Oleoyl-[acyl-carrier protein] + 2 Oxidized ferredoxin + 2 H2O (R03370, EC 1.14.19.2). Catalysed by acyl-[acyl-carrier protein] desaturase: FOH10_10300, FOH10_10330, FOH10_27975, FOH10_02495, FOH10_25440, FOH10_06815.
  Hexadecanoyl-[acp] => Hexadecenoyl-[acyl-carrier protein]. Hexadecanoyl-[acp] + 2 Reduced ferredoxin + Oxygen + 2 H+ <=> Hexadecenoyl-[acyl-carrier protein] + 2 Oxidized ferredoxin + 2 H2O (R08161, EC 1.14.19.2). Catalysed by acyl-[acyl-carrier protein] desaturase: FOH10_10300, FOH10_10330, FOH10_27975, FOH10_02495, FOH10_25440, FOH10_06815.
  Hexadecanoyl-[acp] => Palmitoyl-CoA. Hexadecanoyl-[acp] + CoA <=> Palmitoyl-CoA + Acyl-carrier protein (R10700, EC 2.3.1.-). Catalysed by fatty acid synthase, bacteria type: FOH10_23960.
  Long-chain fatty acid => Long-chain acyl-CoA. ATP + Long-chain fatty acid + CoA <=> AMP + Diphosphate + Long-chain acyl-CoA (R00390, EC 6.2.1.3). Catalysed by long-chain-fatty-acid---CoA ligase: FOH10_03190, FOH10_27405, FOH10_06715, FOH10_03355.
  Malonyl-CoA + Acetyl-CoA => Long-chain acyl-CoA. Acetyl-CoA + n Malonyl-CoA + n NADPH + n NADH + 2n H+ <=> Long-chain acyl-CoA + n CoA + n CO2 + n NADP+ + n NAD+ + n H2O (R12328, EC 2.3.1.-). Catalysed by fatty acid synthase, bacteria type: FOH10_23960.

Other genes on the map:
  FOH10_06505: acyl carrier protein [K02078]
  FOH10_24010: acyl carrier protein [K02078]
  FOH10_33860: acyl carrier protein [K02078]
  FOH10_13500: acyl carrier protein [K02078]
  FOH10_13515: acyl carrier protein [K02078]
  FOH10_15055: acyl carrier protein [K02078]
  FOH10_06825: acyl carrier protein [K02078]

Modules complete in this genome:
  beta-Oxidation, acyl-CoA synthesis (M00086)
  Fatty acid biosynthesis, initiation (M00082)
  Fatty acid biosynthesis, elongation (M00083)
